Biotin biosynthesis in Mariprofundus aestuarium CP-5

Genome GCF_002795805.1 (Other_Proteobacteria); 6 of 8 orthologous groups present.

- UbiE, Ubiquinone/menaquinone biosynthesis C-methylase UbiE/MenG (COG2226): Ga0123461_RS00055 (WP_232710239.1, 303 aa), Ga0123461_RS00905 (WP_100276628.1, 388 aa), Ga0123461_RS05700 (WP_100277449.1, 273 aa), Ga0123461_RS05800 (WP_100277466.1, 199 aa), Ga0123461_RS06140 (WP_157819257.1, 277 aa), Ga0123461_RS11415 (WP_100278456.1, 264 aa), Ga0123461_RS11970 (WP_100278553.1, 242 aa)
- BioF, 7-keto-8-aminopelargonate synthetase (COG0156; EC 2.3.1.47): Ga0123461_RS00065 (WP_100276474.1, 376 aa)
  6-carboxyhexanoyl-[ACP] + L-alanine + H(+) = (8S)-8-amino-7-oxononanoate + holo-[ACP] + CO2
- BioA, Adenosylmethionine-8-amino-7-oxononanoate aminotransferase (COG0161; EC 2.6.1.62): Ga0123461_RS11190 (WP_232710187.1, 420 aa)
  (8S)-8-amino-7-oxononanoate + S-adenosyl-L-methionine = S-adenosyl-4-methylsulfanyl-2-oxobutanoate + (7R,8S)-7,8-diammoniononanoate
- BioD, Dethiobiotin synthetase (COG0132; EC 6.3.3.3): Ga0123461_RS00050 (WP_100276472.1, 214 aa)
  (7R,8S)-7,8-diammoniononanoate + CO2 + ATP = (4R,5S)-dethiobiotin + ADP + phosphate + 3 H(+)
- BioB, Biotin synthase (COG0502; EC 2.8.1.6): Ga0123461_RS10020 (WP_100278787.1, 874 aa), Ga0123461_RS11505 (WP_100278471.1, 328 aa)
  (4R,5S)-dethiobiotin + (sulfur carrier)-SH + 2 reduced [2Fe-2S]-[ferredoxin] + 2 S-adenosyl-L-methionine = (sulfur carrier)-H + biotin + 2 5'-deoxyadenosine + 2 L-methionine + 2 oxidized [2Fe-2S]-[ferredoxin]
- BirA2, Biotin-protein ligase (COG0340; EC 6.3.4.15): Ga0123461_RS03670 (WP_100277092.1, 319 aa)
  biotin + L-lysyl-[protein] + ATP = N(6)-biotinyl-L-lysyl-[protein] + AMP + diphosphate + H(+)
Not found in this genome: CypX (COG2124), BioW (COG1424)
